Glycine biosynthesis in Amycolatopsis jiangsuensis

Class: Amino-acid biosynthesis. Proteins placed by automatic annotation (unreviewed entries).

Sub-pathway: glycine from L-serine
Step 1 of 1: glycine hydroxymethyltransferase (EC 2.1.2.1). Genes: glyA (BJY18_002908, A0A840IUF5), glyA (BJY18_005254, A0A840J1Z1)
  (6R)-5,10-methylene-5,6,7,8-tetrahydrofolate + glycine + H2O = (6S)-5,6,7,8-tetrahydrofolate + L-serine [RHEA:15481]
